DNA replication in Rothia mucilaginosa DY-18

Class: Genetic information processing. Proteins placed by automatic annotation (unreviewed entries).

Member: ribonucleoside-diphosphate reductase (EC 1.17.4.1). Genes: RMDY18_09160 (D2NSX2), RMDY18_09180 (D2NSX4)
  a 2'-deoxyribonucleoside 5'-diphosphate + [thioredoxin]-disulfide + H2O = a ribonucleoside 5'-diphosphate + [thioredoxin]-dithiol [RHEA:23252]
